Gut microbiome atlas model msp_0064: Reactions with no subsystem (part 3 of 3)
Organism: unclassified Bacteroidales [Alistipes] sp. CAG:435 (metagenomic species pangenome msp_0064)
539 reactions.

reaction | equation | compartment | EC | gene rule | PMID
rxn07309 | NADH + H+ + N-(4-Aminobutylidene)-[enzyme]-lysine => NAD + [eIF5A-precursor]-deoxyhypusine | cytosol | 2.5.1.46 | - | -
Formyl-L-methionyl peptide amidohydrolase | H2O + Formyl-L-methionyl peptide <=> Formate + H+ + Methionyl peptide | cytosol | 3.5.1.88 | - | -
rubredoxin:superoxide oxidoreductase | 2 H+ + O2- + Reduced rubredoxin <=> H2O2 + Oxidized rubredoxin | cytosol | 1.15.1.2 | - | -
rxn07056 | H2O + Amide => NH3 + Carboxylic acid | cytosol | 3.5.1.1, 3.5.1.2, 3.5.1.3, 3.5.1.4, 3.5.1.5, 3.5.1.6, 3.5.1.12, 3.5.1.19, 3.5.1.20, 3.5.1.29, 3.5.1.30, 3.5.1.35, 3.5.1.38, 3.5.1.42, 3.5.1.43, 3.5.1.44 | - | -
rxn07059 | NH3 + Amide => H2O + H+ + Amidines | cytosol | 3.5.3.5, 3.5.3.6, 3.5.3.9, 3.5.3.12, 3.5.3.13 | - | -
n-alkanal:NAD+ 2-oxidoreductase | NAD + n-Alkanal <=> NADH + H+ + Alk-2-enal | cytosol | 1.3.1.74 | - | -
n-alkanal:NADP+ 2-oxidoreductase | NADP + n-Alkanal <=> NADPH + H+ + Alk-2-enal | cytosol | 1.3.1.74 | - | -
NADH:quinone oxidoreductase | NADH + H+ + Chinone => NAD + Quinol | cytosol | 1.6.5.2 | - | -
rxn07846 | 2 GTP <=> 2 PPi + cdiGMP | cytosol | 4.6.1.- | - | -
3-oxoacyl-[acyl-carrier-protein] reductase (n-C4:0) | NADPH + H+ + Acetoacetyl-ACP => NADP + (R)-3-Hydroxyacyl-[acyl-carrier protein] | cytosol | 1.1.1.100 | - | -
3-oxoacyl-[acyl-carrier-protein] synthase (n-C12:1) | H+ + Malonyl-acyl-carrierprotein- + cis-dec-3-enoyl-[acyl-carrier protein] => CO2 + ACP + 3-oxo-cis-dodec-5-enoyl-[acyl-carrier protein] | cytosol | 2.3.1.41 | - | -
3-oxoacyl-[acyl-carrier-protein] reductase (n-C12:1) | NADPH + H+ + 3-oxo-cis-dodec-5-enoyl-[acyl-carrier protein] => NADP + (R)-3-hydroxy-cis-dodec-5-enoyl-[acyl-carrier protein] | cytosol | 1.1.1.100 | - | -
3-oxoacyl-[acyl-carrier-protein] synthase (n-C18:0) | H+ + Malonyl-acyl-carrierprotein- + Palmitoyl-ACP => CO2 + ACP + 3-Oxooctadecanoyl-[acyl-carrier protein] | cytosol | 2.3.1.41 | - | -
3-oxoacyl-[acyl-carrier-protein] reductase (n-C18:0) | NADPH + H+ + 3-Oxooctadecanoyl-[acyl-carrier protein] => NADP + R-3-Hydroxyoctadecanoyl-acyl-carrierprotein- | cytosol | 1.1.1.100 | - | -
Arbutin 6-phosphate glucohydrolase | H2O + Arbutin-6P => D-glucose-6-phosphate + Quinol | cytosol | 3.2.1.86 | - | -
Biotin synthase | S-Adenosyl-L-methionine + S + Dethiobiotin => L-Methionine + H+ + BIOT + 5'-Deoxyadenosine | cytosol | 2.8.1.6 | - | -
diacylglycerol kinase (n-C12:0) | ATP + 1,2-Diacyl-sn-glycerol didodecanoyl => ADP + 1,2-didodecanoyl-sn-glycerol 3-phosphate | cytosol | 2.7.1.107 | - | -
diacylglycerol kinase (n-C14:0) | ATP + 1,2-Diacyl-sn-glycerol ditetradecanoyl => ADP + 1,2-ditetradecanoyl-sn-glycerol 3-phosphate | cytosol | 2.7.1.107 | - | -
diacylglycerol kinase (n-C14:1) | ATP + 1,2-Diacyl-sn-glycerol ditetradec-7-enoyl => ADP + 1,2-ditetradec-7-enoyl-sn-glycerol 3-phosphate | cytosol | 2.7.1.107 | - | -
diacylglycerol kinase (n-C16:0) | ATP + 1,2-Diacyl-sn-glycerol dihexadecanoyl => ADP + 1,2-dihexadecanoyl-sn-glycerol 3-phosphate | cytosol | 2.7.1.107 | - | -
diacylglycerol kinase (n-C16:1) | ATP + 1,2-Diacyl-sn-glycerol dihexadec-9-enoyl => ADP + 1,2-dihexadec-9-enoyl-sn-glycerol 3-phosphate | cytosol | 2.7.1.107 | - | -
diacylglycerol kinase (n-C18:0) | ATP + 1,2-Diacyl-sn-glycerol dioctadecanoyl => ADP + 1,2-dioctadecanoyl-sn-glycerol 3-phosphate | cytosol | 2.7.1.107 | - | -
diacylglycerol kinase (n-C18:1) | ATP + 1,2-Diacyl-sn-glycerol dioctadec-11-enoyl => ADP + 1,2-dioctadec-11-enoyl-sn-glycerol 3-phosphate | cytosol | 2.7.1.107 | - | -
enoyl-[acyl-carrier-protein] reductase (NADH) (n-C12:1) | NADH + H+ + trans-3-cis-5-dodecenoyl-[acyl-carrier protein] => NAD + cis-dodec-5-enoyl-[acyl-carrier protein] | cytosol | 1.3.1.9 | - | -
3-oxoacyl-[acyl-carrier-protein] synthase (n-C14:1) | H+ + Malonyl-acyl-carrierprotein- + cis-dodec-5-enoyl-[acyl-carrier protein] => CO2 + ACP + 3-oxo-cis-myristol-7-eoyl-[acyl-carrier protein] | cytosol | 2.3.1.41 | - | -
3-oxoacyl-[acyl-carrier-protein] reductase (n-C14:1) | NADPH + H+ + 3-oxo-cis-myristol-7-eoyl-[acyl-carrier protein] => NADP + (R)-3-hydroxy-cis-myristol-7-eoyl-[acyl-carrier protein] | cytosol | 1.1.1.100 | - | -
enoyl-[acyl-carrier-protein] reductase (NADPH) (n-C12:1) | NADPH + H+ + trans-3-cis-5-dodecenoyl-[acyl-carrier protein] => NADP + cis-dodec-5-enoyl-[acyl-carrier protein] | cytosol | 1.3.1.10 | - | -
enoyl-[acyl-carrier-protein] reductase (NADH) (n-C14:1) | NADH + H+ + trans-3-cis-7-myristoleoyl-[acyl-carrier protein] => NAD + Tetradecenoyl-ACP | cytosol | 1.3.1.9 | - | -
3-oxoacyl-[acyl-carrier-protein] synthase (n-C16:1) | H+ + Malonyl-acyl-carrierprotein- + Tetradecenoyl-ACP => CO2 + ACP + 3-oxo-cis-palm-9-eoyl-[acyl-carrier protein] | cytosol | 2.3.1.41 | - | -
3-oxoacyl-[acyl-carrier-protein] reductase (n-C16:1) | NADPH + H+ + 3-oxo-cis-palm-9-eoyl-[acyl-carrier protein] => NADP + (R)-3-hydroxy-cis-palm-9-eoyl-[acyl-carrier protein] | cytosol | 1.1.1.100 | - | -
fatty-acyl-ACP hydrolase | H2O + Tetradecenoyl-ACP => H+ + ACP + tetradecenoate | cytosol | 3.1.2.14 | - | -
enoyl-[acyl-carrier-protein] reductase (NADPH) (n-C14:1) | NADPH + H+ + trans-3-cis-7-myristoleoyl-[acyl-carrier protein] => NADP + Tetradecenoyl-ACP | cytosol | 1.3.1.10 | - | -
enoyl-[acyl-carrier-protein] reductase (NADH) (n-C16:1) | NADH + H+ + trans-3-cis-9-palmitoleoyl-[acyl-carrier protein] => NAD + Hexadecenoyl-ACP | cytosol | 1.3.1.9 | - | -
3-oxoacyl-[acyl-carrier-protein] synthase (n-C18:1) | H+ + Malonyl-acyl-carrierprotein- + Hexadecenoyl-ACP => CO2 + ACP + 3-oxo-cis-vacc-11-enoyl-[acyl-carrier protein] | cytosol | 2.3.1.41 | - | -
3-oxoacyl-[acyl-carrier-protein] reductase (n-C18:1) | NADPH + H+ + 3-oxo-cis-vacc-11-enoyl-[acyl-carrier protein] => NADP + (R)-3-hydroxy-cis-vacc-11-enoyl-[acyl-carrier protein] | cytosol | 1.1.1.100 | - | -
fatty-acyl-ACP hydrolase | H2O + Hexadecenoyl-ACP => H+ + ACP + hexadecenoate | cytosol | 3.1.2.14 | - | -
enoyl-[acyl-carrier-protein] reductase (NADPH) (n-C16:1) | NADPH + H+ + trans-3-cis-9-palmitoleoyl-[acyl-carrier protein] => NADP + Hexadecenoyl-ACP | cytosol | 1.3.1.10 | - | -
enoyl-[acyl-carrier-protein] reductase (NADH) (n-C18:0) | NADH + H+ + trans-octadec-2-enoyl-[acyl-carrier protein] => NAD + Octadecanoyl-ACP | cytosol | 1.3.1.9 | - | -
enoyl-[acyl-carrier-protein] reductase (NADPH) (n-C18:0) | NADPH + H+ + trans-octadec-2-enoyl-[acyl-carrier protein] => NADP + Octadecanoyl-ACP | cytosol | 1.3.1.10 | - | -
enoyl-[acyl-carrier-protein] reductase (NADH) (n-C18:1) | NADH + H+ + trans-3-cis-11-vacceoyl-[acyl-carrier protein] => NAD + Octadecenoyl-ACP | cytosol | 1.3.1.9 | - | -
fatty-acyl-ACP hydrolase | H2O + Octadecenoyl-ACP => H+ + ACP + octadecenoate | cytosol | 3.1.2.14 | - | -
enoyl-[acyl-carrier-protein] reductase (NADPH) (n-C18:1) | NADPH + H+ + trans-3-cis-11-vacceoyl-[acyl-carrier protein] => NADP + Octadecenoyl-ACP | cytosol | 1.3.1.10 | - | -
3-hydroxyacyl-CoA dehydratase (3-hydroxyoctadecanoyl-CoA) | H2O + (2E)-Octadecenoyl-CoA => (S)-3-Hydroxyoctadecanoyl-CoA | cytosol | 4.2.1.17 | - | -
fatty-acid-CoA ligase (decanoate transport via vectoral Co-A coupling) | ATP + CoA + H+ + Decanoate => PPi + AMP + Decanoyl-CoA | cytosol | 6.2.1.3 | - | -
fatty-acid-CoA ligase (hexanoate transport via vectoral Co-A coupling) | ATP + CoA + H+ + Hexanoate => PPi + AMP + Hexanoyl-CoA | cytosol | 6.2.1.3 | - | -
fatty-acid-CoA ligase (octanoate transport via vectoral Co-A coupling) | ATP + CoA + H+ + octanoate => PPi + AMP + Octanoyl-CoA | cytosol | 6.2.1.3 | - | -
Glycerophosphodiester phosphodiesterase (Glycerophosphoserine) | H2O + Glycerophosphoserine => L-Serine + Glycerol-3-phosphate | cytosol | 3.1.4.46 | - | -
Phosphatidylserine syntase (Ecoli) | L-Serine + CDP-diacylglycerol => CMP + phosphatidylserine (Ecoli) | cytosol | 2.7.8.8 | - | -
Phosphatidylserine decarboxylase (Ecoli) | H+ + phosphatidylserine (Ecoli) => CO2 + Phosphatidylethanolamine (Ecoli) | cytosol | 4.1.1.65 | - | -
3-ketoacyl-CoA thiolase | CoA + 3-Oxostearoyl-CoA => Acetyl-CoA + Palmitoyl-CoA | cytosol | 2.3.1.16 | - | -
Lysophospholipase L1 (2-acylglycerophosphoethanolamine, n-C12:0) (periplasm) | H2O + 1-Acyl-sn-glycero-3-phosphoethanolamine dodecanoyl => H+ + Glycerophosphoethanolamine + ddca | cytosol | 3.1.1.5 | - | -
Lysophospholipase L1 (2-acylglycerophosphoethanolamine, n-C14:0) (periplasm) | H2O + 1-Acyl-sn-glycero-3-phosphoethanolamine tetradecanoyl => H+ + Glycerophosphoethanolamine + Myristic acid | cytosol | 3.1.1.5 | - | -
Lysophospholipase L1 (2-acylglycerophosphoethanolamine, n-C14:1) (periplasm) | H2O + 1-Acyl-sn-glycero-3-phosphoethanolamine tetradec-7-enoyl => H+ + Glycerophosphoethanolamine + tetradecenoate | cytosol | 3.1.1.5 | - | -
Lysophospholipase L1 (2-acylglycerophosphoethanolamine, n-C16:0) (periplasm) | H2O + 1-Acyl-sn-glycero-3-phosphoethanolamine hexadecanoyl => H+ + Palmitate + Glycerophosphoethanolamine | cytosol | 3.1.1.5 | - | -
Lysophospholipase L1 (2-acylglycerophosphoethanolamine, n-C16:1) (periplasm) | H2O + 1-Acyl-sn-glycero-3-phosphoethanolamine hexadec-9-enoyl => H+ + Glycerophosphoethanolamine + hexadecenoate | cytosol | 3.1.1.5 | - | -
Lysophospholipase L1 (2-acylglycerophosphoethanolamine, n-C18:0) (periplasm) | H2O + H+ + L-2-Lysophosphatidylethanolamine => Glycerophosphoethanolamine + ocdca | cytosol | 3.1.1.5 | - | -
Lysophospholipase L1 (2-acylglycerophosphoethanolamine, n-C18:1) (periplasm) | H2O + L-2-Lysophosphatidylethanolamine => H+ + Glycerophosphoethanolamine + octadecenoate | cytosol | 3.1.1.5 | - | -
Lysophospholipase L1 (2-acylglycerophosphoglycerol, n-C12:0) (periplasm) | H2O + 1-Acyl-sn-glycero-3-phosphoglycerol dodecanoyl => H+ + ddca + Glycerophosphoglycerol | cytosol | 3.1.1.5 | - | -
Glycerophosphodiester phosphodiesterase (Glycerophosphoglycerol) | H2O + Glycerophosphoglycerol => Glycerol-3-phosphate + Glycerol | cytosol | 3.1.4.46 | - | -
Lysophospholipase L1 (2-acylglycerophosphoglycerol, n-C14:0) (periplasm) | H2O + 1-Acyl-sn-glycero-3-phosphoglycerol tetradecanoyl => H+ + Glycerophosphoglycerol + Myristic acid | cytosol | 3.1.1.5 | - | -
Lysophospholipase L1 (2-acylglycerophosphoglycerol, n-C14:1) (periplasm) | H2O + 1-Acyl-sn-glycero-3-phosphoglycerol tetradec-7-enoyl => H+ + Glycerophosphoglycerol + tetradecenoate | cytosol | 3.1.1.5 | - | -
Lysophospholipase L1 (2-acylglycerophosphoglycerol, n-C16:0) (periplasm) | H2O + 1-Acyl-sn-glycero-3-phosphoglycerol hexadecanoyl => H+ + Palmitate + Glycerophosphoglycerol | cytosol | 3.1.1.5 | - | -
Lysophospholipase L1 (2-acylglycerophosphoglycerol, n-C16:1) (periplasm) | H2O + 1-Acyl-sn-glycero-3-phosphoglycerol hexadec-9-enoyl => H+ + Glycerophosphoglycerol + hexadecenoate | cytosol | 3.1.1.5 | - | -
Lysophospholipase L1 (2-acylglycerophosphoglycerol, n-C18:0) (periplasm) | H2O + 1-Acyl-sn-glycero-3-phosphoglycerol octadecanoyl => H+ + ocdca + Glycerophosphoglycerol | cytosol | 3.1.1.5 | - | -
Lysophospholipase L1 (2-acylglycerophosphoglycerol, n-C18:1) (periplasm) | H2O + 1-Acyl-sn-glycero-3-phosphoglycerol octadec-11-enoyl => H+ + Glycerophosphoglycerol + octadecenoate | cytosol | 3.1.1.5 | - | -
Lysophospholipase L2 (2-acylglycerophosphotidate, n-C12:0) | H2O + 2-dodecanoyl-sn-glycerol 3-phosphate => H+ + Glycerol-3-phosphate + ddca | cytosol | 3.1.1.5 | - | -
Lysophospholipase L2 (2-acylglycerophosphotidate, n-C14:0) | H2O + 2-tetradecanoyl-sn-glycerol 3-phosphate => H+ + Glycerol-3-phosphate + Myristic acid | cytosol | 3.1.1.5 | - | -
Lysophospholipase L2 (2-acylglycerophosphotidate, n-C14:1) | H2O + 2-tetradec-7-enoyl-sn-glycerol 3-phosphate => H+ + Glycerol-3-phosphate + tetradecenoate | cytosol | 3.1.1.5 | - | -
Lysophospholipase L2 (2-acylglycerophosphotidate, n-C16:0) | H2O + 2-hexadecanoyl-sn-glycerol 3-phosphate => H+ + Glycerol-3-phosphate + Palmitate | cytosol | 3.1.1.5 | - | -
Lysophospholipase L2 (2-acylglycerophosphotidate, n-C16:1) | H2O + 2-hexadec-9-enoyl-sn-glycerol 3-phosphate => H+ + Glycerol-3-phosphate + hexadecenoate | cytosol | 3.1.1.5 | - | -
Lysophospholipase L2 (2-acylglycerophosphotidate, n-C18:0) | H2O + 2-octadecanoyl-sn-glycerol 3-phosphate => H+ + Glycerol-3-phosphate + ocdca | cytosol | 3.1.1.5 | - | -
Lysophospholipase L2 (2-acylglycerophosphotidate, n-C18:1) | H2O + 2-octadec-11-enoyl-sn-glycerol 3-phosphate => H+ + Glycerol-3-phosphate + octadecenoate | cytosol | 3.1.1.5 | - | -
Lysophospholipase L2 (2-acylglycerophosphoethanolamine, n-C12:0) | H2O + 2-Acyl-sn-glycero-3-phosphoethanolamine dodecanoyl => H+ + Glycerophosphoethanolamine + ddca | cytosol | 3.1.1.5 | - | -
Lysophospholipase L2 (2-acylglycerophosphoethanolamine, n-C14:0) | H2O + 2-Acyl-sn-glycero-3-phosphoethanolamine tetradecanoyl => H+ + Glycerophosphoethanolamine + Myristic acid | cytosol | 3.1.1.5 | - | -
Lysophospholipase L2 (2-acylglycerophosphoethanolamine, n-C14:1) | H2O + 2-Acyl-sn-glycero-3-phosphoethanolamine tetradec-7-enoyl => H+ + Glycerophosphoethanolamine + tetradecenoate | cytosol | 3.1.1.5 | - | -
Lysophospholipase L2 (2-acylglycerophosphoethanolamine, n-C16:0) | H2O + 2-Acyl-sn-glycero-3-phosphoethanolamine (n-C16:0) => H+ + Palmitate + Glycerophosphoethanolamine | cytosol | 3.1.1.5 | - | -
Lysophospholipase L2 (2-acylglycerophosphoethanolamine, n-C16:1) | H2O + 2-Acyl-sn-glycero-3-phosphoethanolamine hexadec-9-enoyl => H+ + Glycerophosphoethanolamine + hexadecenoate | cytosol | 3.1.1.5 | - | -
Lysophospholipase L2 (2-acylglycerophosphoethanolamine, n-C18:0) | H2O + 2-Acyl-sn-glycero-3-phosphoethanolamine (n-C18:0) => H+ + Glycerophosphoethanolamine + ocdca | cytosol | 3.1.1.5 | - | -
Lysophospholipase L2 (2-acylglycerophosphoethanolamine, n-C18:1) | H2O + 2-Acyl-sn-glycero-3-phosphoethanolamine octadec-11-enoyl => H+ + Glycerophosphoethanolamine + octadecenoate | cytosol | 3.1.1.5 | - | -
Lysophospholipase L2 (2-acylglycerophosphoglycerol, n-C12:0) | H2O + 2-Acyl-sn-glycero-3-phosphoglycerol dodecanoyl => H+ + ddca + Glycerophosphoglycerol | cytosol | 3.1.1.5 | - | -
Lysophospholipase L2 (2-acylglycerophosphoglycerol, n-C14:0) | H2O + 2-Acyl-sn-glycero-3-phosphoglycerol tetradecanoyl => H+ + Glycerophosphoglycerol + Myristic acid | cytosol | 3.1.1.5 | - | -
Lysophospholipase L2 (2-acylglycerophosphoglycerol, n-C14:1) | H2O + 2-Acyl-sn-glycero-3-phosphoglycerol tetradec-7-enoyl => H+ + Glycerophosphoglycerol + tetradecenoate | cytosol | 3.1.1.5 | - | -
Lysophospholipase L2 (2-acylglycerophosphoglycerol, n-C16:0) | H2O + 2-Acyl-sn-glycero-3-phosphoglycerol hexadecanoyl => H+ + Palmitate + Glycerophosphoglycerol | cytosol | 3.1.1.5 | - | -
Lysophospholipase L2 (2-acylglycerophosphoglycerol, n-C16:1) | H2O + 2-Acyl-sn-glycero-3-phosphoglycerol hexadec-9-enoyl => H+ + Glycerophosphoglycerol + hexadecenoate | cytosol | 3.1.1.5 | - | -
Lysophospholipase L2 (2-acylglycerophosphoglycerol, n-C18:0) | H2O + 2-Acyl-sn-glycero-3-phosphoglycerol octadecanoyl => H+ + ocdca + Glycerophosphoglycerol | cytosol | 3.1.1.5 | - | -
Lysophospholipase L2 (2-acylglycerophosphoglycerol, n-C18:1) | H2O + 2-Acyl-sn-glycero-3-phosphoglycerol octadec-11-enoyl => H+ + Glycerophosphoglycerol + octadecenoate | cytosol | 3.1.1.5 | - | -
Lysyl-tRNA synthetase | ATP + L-Lysine + H+ + tRNA(Lys) => PPi + AMP + L-Lysine-tRNA (Lys) | cytosol | 6.1.1.6 | - | -
murein L,D-carboxypeptidase (murein5px4p) (periplasm) | H2O + two disacharide linked murein units, pentapeptide crosslinked tetrapeptide (A2pm->D-ala) (middle of chain) <=> Ala-Ala + two disacharide linked murein units, tripeptide crosslinked tetrapeptide (A2pm->D-ala) (middle of chain) | cytosol | 3.4.17.13 | - | -
murein L,D-carboxypeptidase (murein5p5p) (periplasm) | H2O + two linked disacharide pentapeptide murein units (uncrosslinked, middle of chain) <=> Ala-Ala + two linked disacharide pentapeptide and tripeptide murein units (uncrosslinked, middle of chain) | cytosol | 3.4.17.13 | - | -
murein L,D-carboxypeptidase (murein5px3p) (periplasm) | H2O + two disacharide linked murein units, pentapeptide corsslinked tripeptide (A2pm->A2pm) (middle of chain) <=> Ala-Ala + two disacharide linked murein units, tripeptide crosslinked tripeptide (A2pm->A2pm) (middle of chain) | cytosol | 3.4.17.13 | - | -
5'-nucleotidase (dIMP) | H2O + dIMP => Phosphate + H+ + Deoxyinosine | cytosol | 3.1.3.5 | - | -
UDP-N-acetyl-D-galactosamine pyrophosphohydrolase (periplasm) | H2O + UDP-N-acetyl-D-galactosamine => UMP + N-Acetyl-D-galactosamine 1-phosphate | cytosol | 3.6.1.45 | - | -
N-acetyl-D-galactosamine 1-phosphatase (periplasm) | H2O + N-Acetyl-D-galactosamine 1-phosphate => Phosphate + H+ + N-Acetyl-D-chondrosamine | cytosol | 3.1.3.10 | - | -
UDP-N-acetyl-D-glucosamine pyrophosphohydrolase (periplasm) | H2O + UDP-N-acetylglucosamine => UMP + N-Acetyl-D-glucosamine1-phosphate | cytosol | 3.6.1.45 | - | -
N-acetyl-D-glucosamine 1-phosphatase (periplasm) | H2O + N-Acetyl-D-glucosamine1-phosphate => Phosphate + H+ + N-Acetyl-D-glucosamine | cytosol | 3.1.3.10 | - | -
ATP:N-acetyl-D-glucosamine 1-phosphotransferase | ATP + N-Acetyl-D-glucosamine <=> ADP + N-Acetyl-D-glucosamine1-phosphate | cytosol | 2.7.1.162 | - | -
UDPgalactose pyrophosphohydrolase | H2O + UDP-galactose => UMP + D-Galactose 1-phosphate | cytosol | 3.6.1.45 | - | -
D-galactose 1-phosphatase | H2O + D-Galactose 1-phosphate => Phosphate + H+ + Galactose | cytosol | 3.1.3.10 | - | -
UDP-D-glucuronate pyrophosphohydrolase (periplasm) | H2O + UDPglucuronate => UMP + D-Glucuronate 1-phosphate | cytosol | 3.6.1.45 | - | -
1,4-alpha-glucan branching enzyme | Amylose <=> Glycogen | cytosol | 2.4.1.18 | - | -
cpd00155 phosphorylase | Phosphate + H+ + Glycogen <=> Glucose-1-phosphate + glycogen(n-1) | cytosol | 2.4.1.1 | - | -
glycogen phosphorylase | Phosphate + H+ + branching glycogen <=> Glucose-1-phosphate + glycogen(n-1)branch | cytosol | 2.4.1.1 | - | -
glycogen synthase (ADPGlc) | ADPglucose + glycogen(n-1) <=> ADP + Glycogen | cytosol | 2.4.1.21 | - | -
1,4-alpha-glucan branching enzyme (glycogen -> bglycogen) | Glycogen <=> branching glycogen | cytosol | 2.4.1.18 | - | -
glycogen synthase (UDPGlc) | UDP-glucose + glycogen(n-1) <=> UDP + Glycogen | cytosol | 2.4.1.11 | - | -
fatty-acid--CoA ligase (n-C26:0), peroxisomal | ATP + CoA + H+ + hexacosanoate => PPi + AMP + Hexacosanoyl-CoA | cytosol | 6.2.1.3 | - | -
fatty-acid--CoA ligase (n-C24:0), peroxisomal | ATP + CoA + H+ + tetracosanoate => PPi + AMP + Lignoceroyl-CoA | cytosol | 6.2.1.3 | - | -
fatty-acyl-ACP hydrolase | H2O + Octadecynoyl-ACP => H+ + ACP + octadecynoate | cytosol | 3.1.2.14 | - | -
fatty-acid--CoA ligase (octadecynoate) | ATP + CoA + H+ + octadecynoate => PPi + AMP + Octadecynoyl-CoA | cytosol | 6.2.1.3 | - | -
3-hydroxyacyl-CoA dehydratase (3-hydroxyhexacosyl-CoA), peroxisomal | H2O + trans-Hexacos-2-enoyl-CoA <=> (S)-3-Hydroxyhexacosyl-CoA | cytosol | 4.2.1.17 | - | -
acetyl-CoA acyltransferase (tetracosanoyl-CoA), peroxisomal | CoA + 3-Oxohexacosyl-CoA => Acetyl-CoA + Lignoceroyl-CoA | cytosol | 2.3.1.16 | - | -
Glycolipid 1,2-alpha-D-mannosyltransferase, Golgi apparatus | GDP-mannose + (alpha-D-mannosyl)2-beta-D-mannosyl-diacetylchitobiosyldiphosphodolichol <=> GDP + (alpha-D-mannosyl)3-beta-D-mannosyl-diacetylchitodiphosphodolichol | cytosol | 2.4.1.131 | - | -
Glycolipid 1,2-alpha-D-mannosyltransferase, Golgi apparatus | GDP-mannose + (alpha-D-mannosyl)3-beta-D-mannosyl-diacetylchitodiphosphodolichol <=> GDP + (alpha-D-Mannosyl)4-beta-D-mannosyl-diacetylchitobiosyldiphosphodolichol | cytosol | 2.4.1.131 | - | -
biotin synthase | S + Dethiobiotin => 2 H+ + BIOT | cytosol | 2.8.1.6 | - | -
4-amino-5-hydroxymethyl-2-methylpyrimidine synthetase | AIR => Phosphate + Glycolaldehyde + Toxopyrimidine | cytosol | - | - | -
cytosine 5-methyltransferase | S-Adenosyl-L-methionine + Cytosine => S-Adenosyl-homocysteine + H+ + 5-Methylcytosine | cytosol | 2.1.1.37 | - | -
dihydroxy-acid dehydratase (2,3-dihydroxy-3-methylpentanoate) | 2,3-Dihydroxy-3-methylvalerate => H2O + (R)-2-Oxo-3-methylpentanoate | cytosol | 4.2.1.9 | - | -
alpha-amylase | Starch <=> Dextrin | cytosol | 3.2.1.1 | - | -
alpha-N-arabinofuranosidase | 2 H2O + Arabinan <=> 3 L-Arabinose | cytosol | 3.2.1.55 | - | -
Salicin 6-phosphate glucohydrolase | H2O + Salicin-6P => D-glucose-6-phosphate + Saligenin | cytosol | 3.2.1.86 | - | -
xylan 1,4-beta-xylosidase | H2O + 1,4-beta-D-Xylan <=> Xylose | cytosol | 3.2.1.37 | - | -
dCMP deaminase (CMP) | H2O + CMP + H+ => NH3 + UMP | cytosol | 3.5.4.12 | - | -
NAD kinase (GTP) | NAD + GTP => NADP + GDP | cytosol | 2.7.1.23 | - | -
NAD kinase (dGTP) | NAD + dGTP => NADP + dGDP | cytosol | 2.7.1.23 | - | -
NAD kinase (dTTP) | NAD + TTP => NADP + dTDP | cytosol | 2.7.1.23 | - | -
Phosphatidylglycerol phosphate phosphatase (Ecoli) | H2O + Phosphatidylglycerophosphate => Phosphate + H+ + Phospatidylglycerol (Ecoli) | cytosol | 3.1.3.27 | - | -
CDP-glycerol:poly(glycerophosphate) glycerophosphotransferase | 45 CDPglycerol + N-Acetyl-beta-D-mannosaminyl-1,4-N-acetyl-D- glucosaminyldiphosphoundecaprenol => 45 CMP + Prenol-45n teichoic acid | cytosol | 2.7.8.12 | - | -
Poly(glycerol-phosphate) alpha-glucosyltransferase | 45 UDP-glucose + Prenol-45n teichoic acid => 45 UDP + Prenol-45n teichoic acid-glucose substituted | cytosol | 2.4.1.52 | - | -
isoheptadecanoyl-phosphatidylserine decarboxylase | CO2 + Diisoheptadecanoylphosphatidylethanolamine => 2 H+ + Diisoheptadecanoylphosphatidylserine | cytosol | 4.1.1.65 | - | -
anteisoheptadecanoyl-phosphatidylserine decarboxylase | CO2 + Dianteisoheptadecanoylphosphatidylethanolamine => 2 H+ + Dianteisoheptadecanoylphosphatidylserine | cytosol | 4.1.1.65 | - | -
isotetradecanoyl-phosphatidylserine decarboxylase | CO2 + Diisotetradecanoylphosphatidylethanolamine => 2 H+ + Diisotetradecanoylphosphatidylserine | cytosol | 4.1.1.65 | - | -
isopentadecanoyl-phosphatidylserine decarboxylase | CO2 + Diisopentadecanoylphosphatidylethanolamine => 2 H+ + Diisopentadecanoylphosphatidylserine | cytosol | 4.1.1.65 | - | -
anteisopentadecanoyl-phosphatidylserine decarboxylase | CO2 + Dianteisopentadecanoylphosphatidylethanolamine => 2 H+ + Dianteisopentadecanoylphosphatidylserine | cytosol | 4.1.1.65 | - | -
isohexadecanoyl-phosphatidylserine decarboxylase | CO2 + Diisohexadecanoylphosphatidylethanolamine => 2 H+ + Diisohexadecanoylphosphatidylserine | cytosol | 4.1.1.65 | - | -
isoheptadecanoyl-Diacylglycerol kinase | ATP + 1,2-Diisoheptadecanoyl-sn-glycerol => ADP + 1,2-diisoheptadecanoyl-sn-glycerol 3-phosphate | cytosol | 2.7.1.107 | - | -
anteisoheptadecanoyl-Diacylglycerol kinase | ATP + 1,2-Dianteisoheptadecanoyl-sn-glycerol => ADP + 1,2-dianteisoheptadecanoyl-sn-glycerol 3-phosphate | cytosol | 2.7.1.107 | - | -
isotetradecanoyl-Diacylglycerol kinase | ATP + 1,2-Diisotetradecanoyl-sn-glycerol => ADP + 1,2-diisotetradecanoyl-sn-glycerol 3-phosphate | cytosol | 2.7.1.107 | - | -
isopentadecanoyl-Diacylglycerol kinase | ATP + 1,2-Diisopentadecanoyl-sn-glycerol => ADP + 1,2-diisopentadecanoyl-sn-glycerol 3-phosphate | cytosol | 2.7.1.107 | - | -
anteisopentadecanoyl-Diacylglycerol kinase | ATP + 1,2-Dianteisopentadecanoyl-sn-glycerol => ADP + 1,2-dianteisopentadecanoyl-sn-glycerol 3-phosphate | cytosol | 2.7.1.107 | - | -
isohexadecanoyl-Diacylglycerol kinase | ATP + 1,2-Diisohexadecanoyl-sn-glycerol => ADP + 1,2-diisohexadecanoyl-sn-glycerol 3-phosphate | cytosol | 2.7.1.107 | - | -
palmitoyl-lipoteichoic acid synthesis (n=24), linked, unsubstituted | 24 CDPglycerol + Diglucosyl-1,2 dipalmitoylglycerol => 24 CMP + Palmitoyllipoteichoic acid (n=24), linked, unsubstituted | cytosol | 2.7.8.12 | - | -
palmitoyl-lipoteichoic acid synthesis (n=24), linked, glucose substituted | 24 UDP-glucose + Palmitoyllipoteichoic acid (n=24), linked, unsubstituted => 24 UDP + Palmitoyllipoteichoic acid (n=24), linked, glucose substituted | cytosol | 2.4.1.52 | - | -
myristoyl-lipoteichoic acid synthesis (n=24), linked, unsubstituted | 24 CDPglycerol + Diglucosyl-1,2 dimyristoylglycerol => 24 CMP + Myristoyllipoteichoic acid (n=24), linked, unsubstituted | cytosol | 2.7.8.12 | - | -
myristoyl-lipoteichoic acid synthesis (n=24), linked, glucose substituted | 24 UDP-glucose + Myristoyllipoteichoic acid (n=24), linked, unsubstituted => 24 UDP + Myristoyllipoteichoic acid (n=24), linked, glucose substituted | cytosol | 2.4.1.52 | - | -
stearoyl-lipoteichoic acid synthesis (n=24), linked, unsubstituted | 24 CDPglycerol + Diglucosyl-1,2 distearoylglycerol => 24 CMP + Stearoyllipoteichoic acid (n=24), linked, unsubstituted | cytosol | 2.7.8.12 | - | -
stearoyl-lipoteichoic acid synthesis (n=24), linked, glucose substituted | 24 UDP-glucose + Stearoyllipoteichoic acid (n=24), linked, unsubstituted => 24 UDP + Stearoyllipoteichoic acid (n=24), linked, glucose substituted | cytosol | 2.4.1.52 | - | -
isoheptadecanoyl-lipoteichoic acid synthesis (n=24), linked, unsubstituted | 24 CDPglycerol + Diglucosyl-1,2 diisoheptadecanoylglycerol => 24 CMP + Isoheptadecanoyllipoteichoic acid (n=24), linked, unsubstituted | cytosol | 2.7.8.12 | - | -
isoheptadecanoyl-lipoteichoic acid synthesis (n=24), linked, glucose substituted | 24 UDP-glucose + Isoheptadecanoyllipoteichoic acid (n=24), linked, unsubstituted => 24 UDP + Isoheptadecanoyllipoteichoic acid (n=24), linked, glucose substituted | cytosol | 2.4.1.52 | - | -
anteisoheptadecanoyl-lipoteichoic acid synthesis (n=24), linked, unsubstituted | 24 CDPglycerol + Diglucosyl-1,2 dianteisoheptadecanoylglycerol => 24 CMP + Anteisoheptadecanoyllipoteichoic acid (n=24), linked, unsubstituted | cytosol | 2.7.8.12 | - | -
anteisoheptadecanoyl-lipoteichoic acid synthesis (n=24), linked, glucose substituted | 24 UDP-glucose + Anteisoheptadecanoyllipoteichoic acid (n=24), linked, unsubstituted => 24 UDP + Anteisoheptadecanoyllipoteichoic acid (n=24), linked, glucose substituted | cytosol | 2.4.1.52 | - | -
isotetradecanoyl-lipoteichoic acid synthesis (n=24), linked, unsubstituted | 24 CDPglycerol + Diglucosyl-1,2 diisotetradecanoylglycerol => 24 CMP + Isotetradecanoyllipoteichoic acid (n=24), linked, unsubstituted | cytosol | 2.7.8.12 | - | -
isotetradecanoyl-lipoteichoic acid synthesis (n=24), linked, glucose substituted | 24 UDP-glucose + Isotetradecanoyllipoteichoic acid (n=24), linked, unsubstituted => 24 UDP + Isotetradecanoyllipoteichoic acid (n=24), linked, glucose substituted | cytosol | 2.4.1.52 | - | -
isopentadecanoyl-lipoteichoic acid synthesis (n=24), linked, unsubstituted | 24 CDPglycerol + Diglucosyl-1,2 diisopentadecanoylglycerol => 24 CMP + Isopentadecanoyllipoteichoic acid (n=24), linked, unsubstituted | cytosol | 2.7.8.12 | - | -
isopentadecanoyl-lipoteichoic acid synthesis (n=24), linked, glucose substituted | 24 UDP-glucose + Isopentadecanoyllipoteichoic acid (n=24), linked, unsubstituted => 24 UDP + Isopentadecanoyllipoteichoic acid (n=24), linked, glucose substituted | cytosol | 2.4.1.52 | - | -
anteisopentadecanoyl-lipoteichoic acid synthesis (n=24), linked, unsubstituted | 24 CDPglycerol + Diglucosyl-1,2 dianteisopentadecanoylglycerol => 24 CMP + Anteisopentadecanoyllipoteichoic acid (n=24), linked, unsubstituted | cytosol | 2.7.8.12 | - | -
anteisopentadecanoyl-lipoteichoic acid synthesis (n=24), linked, glucose substituted | 24 UDP-glucose + Anteisopentadecanoyllipoteichoic acid (n=24), linked, unsubstituted => 24 UDP + Anteisopentadecanoyllipoteichoic acid (n=24), linked, glucose substituted | cytosol | 2.4.1.52 | - | -
isohexadecanoyl-lipoteichoic acid synthesis (n=24), linked, unsubstituted | 24 CDPglycerol + Diglucosyl-1,2 diisohexadecanoylglycerol => 24 CMP + Isohexadecanoyllipoteichoic acid (n=24), linked, unsubstituted | cytosol | 2.7.8.12 | - | -
isohexadecanoyl-lipoteichoic acid synthesis (n=24), linked, glucose substituted | 24 UDP-glucose + Isohexadecanoyllipoteichoic acid (n=24), linked, unsubstituted => 24 UDP + Isohexadecanoyllipoteichoic acid (n=24), linked, glucose substituted | cytosol | 2.4.1.52 | - | -
S-Adenosyl-L-methionine:tRNA (guanine-N1-)-methyltransferase | S-Adenosyl-L-methionine + tRNA guanine => S-Adenosyl-homocysteine + H+ + tRNA containing N1-methylguanine | cytosol | 2.1.1.31 | - | -
S-Adenosyl-L-methionine:tRNA (guanine-N7-)-methyltransferase | S-Adenosyl-L-methionine + tRNA guanine => S-Adenosyl-homocysteine + tRNA containing N7-methylguanine | cytosol | 2.1.1.33 | - | -
S-Adenosyl-L-methionine:tRNA (guanosine-2'-O-)-methyltransferase | S-Adenosyl-L-methionine + tRNA guanine => S-Adenosyl-homocysteine + H+ + tRNA containing 2'-O-methylguanosine | cytosol | 2.1.1.34 | - | -
4-(phosphonooxy)threonine:NAD oxidoreductase | NAD + 4-(Phosphonooxy)-threonine <=> NADH + CO2 + 3-Amino-2-oxopropyl phosphate | cytosol | 1.1.1.262 | - | -
ferrochelatase | Fe2+ + Protoporphyrin <=> Heme + 2 H+ | cytosol | - | - | -
adenine phosphoribosyltransferase | PPi + AICAR <=> PRPP + C04051 | cytosol | 2.4.2.7 | - | -
3-Hydroxybutyryl-CoA-hydratase | H2O + Crotonyl-CoA <=> 3-Hydroxybutyryl-CoA | cytosol | - | - | -
3-Hydroxybutyryl-CoA-reductase | NAD + 3-Hydroxybutyryl-CoA <=> NADH + H+ + Acetoacetyl-CoA | cytosol | - | - | -
ferredoxin-NADP reductase | NADP + H+ + ferrodoxin (reduced form 4:2) <=> NADPH + ferrodoxin (oxidized form 4:2) | cytosol | 1.18.1.2 | - | -
Peptidoglycan subunit synthesis | 2 Undecaprenyl-diphospho-N-acetylmuramoyl--N-acetylglucosamine-L-ala-D-glu-meso-2-6-diaminopimeloyl-D-ala-D-ala => 2 H+ + 2 Bactoprenyl diphosphate + two linked disacharide pentapeptide murein units (uncrosslinked, middle of chain) | cytosol | - | - | -
ATP:N-acetyl-D-hexosamine 1-phosphotransferase | ATP + N-Acetyl-D-hexosamine <=> ADP + N-Acetyl-alpha-D-hexosamine 1-phosphate | cytosol | 2.7.1.162 | - | -
[enzyme]-S-sulfanylcysteine:tRNA-uridine sulfurtransferase(ATP-hydrolysing) | ATP + tRNA uridine + C15812 <=> PPi + AMP + C15811 + tRNA containing s2U | cytosol | 2.8.1.4 | - | -
ATP:[protein]-L-tyrosine O-phosphotransferase (receptor-type) | ATP + Protein tyrosine => ADP + Protein tyrosine phosphate | cytosol | 2.7.10.1, 2.7.10.2, 2.7.12.1, 2.7.12.2 | - | -
Protein-tyrosine-phosphate phosphohydrolase | H2O + Protein tyrosine phosphate => Phosphate + H+ + Protein tyrosine | cytosol | 3.1.3.48 | - | -